Heme O biosynthesis in Pectobacterium parmentieri

Class: Porphyrin-containing compound metabolism. Proteins placed by automatic annotation (unreviewed entries).

Sub-pathway: heme O from protoheme
Step 1 of 1: heme o synthase (EC 2.5.1.141). Genes: cyoE (W5S_3270, A0A0H3I5U4)
  heme b + (2E,6E)-farnesyl diphosphate + H2O = Fe(II)-heme o + diphosphate [RHEA:28070]
